Glycolysis in Proteiniborus MB09-C3

Genome GCF_030263895.1 (Clostridia); 10 of 18 orthologous groups present.

- Pgi, Glucose-6-phosphate isomerase (COG0166; EC 5.3.1.9): QO263_RS04765 (WP_285627020.1, 446 aa)
  alpha-D-glucose 6-phosphate = beta-D-fructose 6-phosphate
- PfkA, 6-phosphofructokinase, ATP- or PPi-dependent (COG0205; EC 2.7.1.11;EC 2.7.1.90): QO263_RS07455 (WP_285628310.1, 319 aa)
  beta-D-fructose 6-phosphate + ATP = beta-D-fructose 1,6-bisphosphate + ADP + H(+); beta-D-fructose 6-phosphate + diphosphate = beta-D-fructose 1,6-bisphosphate + phosphate + H(+)
- RbsK, 6-phosphofructokinase, ribokinase family (COG0524; EC 2.7.1.11): QO263_RS07365 (WP_285628259.1, 296 aa), QO263_RS13790 (WP_285622583.1, 361 aa), QO263_RS16195 (WP_285623621.1, 315 aa)
  beta-D-fructose 6-phosphate + ATP = beta-D-fructose 1,6-bisphosphate + ADP + H(+)
- Fba, Fructose bisphosphate aldolase, class II (COG0191; EC 4.1.2.13): QO263_RS00480 (WP_285625136.1, 283 aa)
  beta-D-fructose 1,6-bisphosphate = D-glyceraldehyde 3-phosphate + dihydroxyacetone phosphate
- TpiA, Triosephosphate isomerase (COG0149; EC 5.3.1.1): QO263_RS09445 (WP_285620435.1, 247 aa)
  D-glyceraldehyde 3-phosphate = dihydroxyacetone phosphate
- GapA, Glyceraldehyde-3-phosphate dehydrogenase (COG0057; EC 1.2.1.12): QO263_RS09435 (WP_285620433.1, 336 aa)
  D-glyceraldehyde 3-phosphate + phosphate + NAD(+) = (2R)-3-phospho-glyceroyl phosphate + NADH + H(+)
- Pgk, 3-phosphoglycerate kinase (COG0126; EC 2.7.2.3): QO263_RS09440 (WP_285629266.1, 398 aa)
  (2R)-3-phosphoglycerate + ATP = (2R)-3-phospho-glyceroyl phosphate + ADP
- GpmI, Phosphoglycerate mutase, BPG-independent (COG0696; EC 5.4.2.12): QO263_RS09450 (WP_285620437.1, 510 aa)
  (2R)-2-phosphoglycerate = (2R)-3-phosphoglycerate
- Eno, Enolase (COG0148; EC 4.2.1.11): QO263_RS09455 (WP_285620440.1, 431 aa)
  (2R)-2-phosphoglycerate = phosphoenolpyruvate + H2O
- PykF, Pyruvate kinase (COG0469; EC 2.7.1.40): QO263_RS07460 (WP_285628313.1, 585 aa)
  pyruvate + ATP = phosphoenolpyruvate + ADP + H(+)
Not found in this genome: Glk (COG0837), Hxk (COG5026), OxdD (COG2140), Pfk2 (COG4809), Fba1 (COG3588), FbaB (COG1830), GpmA (COG0588), ApgM (COG3635)
